Pantothenate/CoA biosynthesis in Paucilactobacillus oligofermentans DSM 15707

Genome GCF_900015005.1 (Bacilli); 5 of 13 orthologous groups present.

- PanE, Ketopantoate reductase (COG1893; EC 1.1.1.169): LACOL_RS00200 (WP_057890194.1, 311 aa)
- CoaA, Pantothenate kinase (COG1072; EC 2.7.1.33): LACOL_RS02055 (WP_057889840.1, 306 aa), LACOL_RS07600 (WP_057889177.1, 240 aa)
- CoaBC, Phosphopantothenoylcysteine synthetase (COG0452; EC 4.1.1.36;EC 6.3.2.5): LACOL_RS04405 (WP_057890625.1, 397 aa)
- CoaD, Phosphopantetheine adenylyltransferase (COG0669; EC 2.7.7.3): LACOL_RS05790 (WP_057890369.1, 160 aa)
- CoaE, Dephospho-CoA kinase (COG0237; EC 2.7.1.24): LACOL_RS03795 (WP_057889529.1, 203 aa)
Not found in this genome: PanB (COG0413), PanD (COG0853), GadA (COG0076), PanC (COG0414), aPPS (COG1701), PanK (COG5146), PoK (COG1829), CAB4 (COG1019)
